Organism: Micromonospora haikouensis. Proteins placed by automatic annotation (unreviewed entries).

Sub-pathway: 7,8-diaminononanoate from 8-amino-7-oxononanoate (SAM route)
Step 1 of 1: adenosylmethionine--8-amino-7-oxononanoate transaminase (EC 2.6.1.62). Genes: bioA (TK50_26135, A0A0D0WQE3)
  (8S)-8-amino-7-oxononanoate + S-adenosyl-L-methionine = S-adenosyl-4-methylsulfanyl-2-oxobutanoate + (7R,8S)-7,8-diammoniononanoate [RHEA:16861]

Sub-pathway: biotin from 7,8-diaminononanoate
Step 1 of 2: dethiobiotin synthase (EC 6.3.3.3). Genes: bioD (TK50_10560, A0A0D0V7N2)
  (7R,8S)-7,8-diammoniononanoate + CO2 + ATP = (4R,5S)-dethiobiotin + ADP + phosphate + 3 H(+) [RHEA:15805]
Step 2 of 2: biotin synthase (EC 2.8.1.6). Genes: bioB (TK50_10550, A0A0D0VYM0)
  (4R,5S)-dethiobiotin + (sulfur carrier)-SH + 2 reduced [2Fe-2S]-[ferredoxin] + 2 S-adenosyl-L-methionine = (sulfur carrier)-H + biotin + 2 5'-deoxyadenosine + 2 L-methionine + 2 oxidized [2Fe-2S]-[ferredoxin] [RHEA:22060]

Pathway: biotin biosynthesis (cofactor biosynthesis) in Micromonospora haikouensis.
